L-methionine biosynthesis via salvage pathway in Lasallia pustulata

Class: Amino-acid biosynthesis. Proteins placed by automatic annotation (unreviewed entries).

Sub-pathway: L-methionine from S-methyl-5-thio-alpha-D-ribose 1-phosphate
Step 1 of 6: S-methyl-5-thioribose-1-phosphate isomerase (EC 5.3.1.23). Genes: MRI1 (A0A1W5D1N7)
  5-(methylsulfanyl)-alpha-D-ribose 1-phosphate = 5-(methylsulfanyl)-D-ribulose 1-phosphate [RHEA:19989]
Step 2 of 6: methylthioribulose 1-phosphate dehydratase (EC 4.2.1.109). Genes: MDE1 (A0A1W5DAK4)
  5-(methylsulfanyl)-D-ribulose 1-phosphate = 5-methylsulfanyl-2,3-dioxopentyl phosphate + H2O [RHEA:15549]
Step 5 of 6: acireductone dioxygenase (Fe(2+)-requiring) (EC 1.13.11.54); acireductone dioxygenase (Ni(2+)-requiring) (EC 1.13.11.53). Genes: ADI1 (A0A1W5CXZ2)
  1,2-dihydroxy-5-(methylsulfanyl)pent-1-en-3-one + O2 = 4-methylsulfanyl-2-oxobutanoate + formate + 2 H(+) [RHEA:24504]
  1,2-dihydroxy-5-(methylsulfanyl)pent-1-en-3-one + O2 = 3-(methylsulfanyl)propanoate + CO + formate + 2 H(+) [RHEA:14161]
